Organism: Rugamonas apoptosis. Proteins placed by automatic annotation (unreviewed entries).

Sub-pathway: UDP-alpha-D-glucuronate from UDP-alpha-D-glucose
Step 1 of 1: UDP-glucose 6-dehydrogenase (EC 1.1.1.22). Genes: H3H39_23485 (A0A7W2FE87), H3H39_23900 (A0A7W2FEA3)
  UDP-alpha-D-glucose + 2 NAD(+) + H2O = UDP-alpha-D-glucuronate + 2 NADH + 3 H(+) [RHEA:23596]

Pathway: UDP-alpha-D-glucuronate biosynthesis (nucleotide-sugar biosynthesis) in Rugamonas apoptosis.
